Organism: Deinococcus maricopensis DSM 21211. Proteins placed by automatic annotation (unreviewed entries).

Sub-pathway: L-histidine from 5-phospho-alpha-D-ribose 1-diphosphate
Step 1 of 9: ATP phosphoribosyltransferase (EC 2.4.2.17). Genes: hisG (Deima_2152, E8U9Q3)
  1-(5-phospho-beta-D-ribosyl)-ATP + diphosphate = 5-phospho-alpha-D-ribose 1-diphosphate + ATP [RHEA:18473]
Step 3 of 9: phosphoribosyl-AMP cyclohydrolase (EC 3.5.4.19); phosphoribosyl-ATP diphosphatase (EC 3.6.1.31). Genes: hisI (Deima_1368, E8U7H9)
  1-(5-phospho-beta-D-ribosyl)-5'-AMP + H2O = 1-(5-phospho-beta-D-ribosyl)-5-[(5-phospho-beta-D-ribosylamino)methylideneamino]imidazole-4-carboxamide [RHEA:20049]
  1-(5-phospho-beta-D-ribosyl)-ATP + H2O = 1-(5-phospho-beta-D-ribosyl)-5'-AMP + diphosphate + H(+) [RHEA:22828]
Step 4 of 9: 1-(5-phosphoribosyl)-5-[(5-phosphoribosylamino)methylideneamino]imidazole-4-carboxamide isomerase (EC 5.3.1.16). Genes: hisA (Deima_2950, E8UBZ0)
  1-(5-phospho-beta-D-ribosyl)-5-[(5-phospho-beta-D-ribosylamino)methylideneamino]imidazole-4-carboxamide = 5-[(5-phospho-1-deoxy-D-ribulos-1-ylimino)methylamino]-1-(5-phospho-beta-D-ribosyl)imidazole-4-carboxamide [RHEA:15469]
Step 5 of 9: imidazole glycerol-phosphate synthase (EC 4.3.2.10). Genes: hisF (Deima_1369, E8U7I0)
  5-[(5-phospho-1-deoxy-D-ribulos-1-ylimino)methylamino]-1-(5-phospho-beta-D-ribosyl)imidazole-4-carboxamide + L-glutamine = D-erythro-1-(imidazol-4-yl)glycerol 3-phosphate + 5-amino-1-(5-phospho-beta-D-ribosyl)imidazole-4-carboxamide + L-glutamate + H(+) [RHEA:24793]
Step 5 of 9: imidazole glycerol-phosphate synthase (EC 4.3.2.10); glutaminase (EC 3.5.1.2). Genes: hisH (Deima_2320, E8UA69)
  5-[(5-phospho-1-deoxy-D-ribulos-1-ylimino)methylamino]-1-(5-phospho-beta-D-ribosyl)imidazole-4-carboxamide + L-glutamine = D-erythro-1-(imidazol-4-yl)glycerol 3-phosphate + 5-amino-1-(5-phospho-beta-D-ribosyl)imidazole-4-carboxamide + L-glutamate + H(+) [RHEA:24793]
  L-glutamine + H2O = L-glutamate + NH4(+) [RHEA:15889]
Step 6 of 9: imidazoleglycerol-phosphate dehydratase (EC 4.2.1.19). Genes: hisB (Deima_2319, E8UA68)
  D-erythro-1-(imidazol-4-yl)glycerol 3-phosphate = 3-(imidazol-4-yl)-2-oxopropyl phosphate + H2O [RHEA:11040]
Step 7 of 9: histidinol-phosphate transaminase (EC 2.6.1.9). Genes: hisC (Deima_1091, E8U6Q5)
  L-histidinol phosphate + 2-oxoglutarate = 3-(imidazol-4-yl)-2-oxopropyl phosphate + L-glutamate [RHEA:23744]
Step 8 of 9: histidinol-phosphatase (EC 3.1.3.15). Genes: Deima_1194 (E8U707)
  L-histidinol phosphate + H2O = L-histidinol + phosphate [RHEA:14465]
Step 9 of 9: histidinol dehydrogenase (EC 1.1.1.23). Genes: hisD (Deima_1474, E8U7T4)
  L-histidinol + 2 NAD(+) + H2O = L-histidine + 2 NADH + 3 H(+) [RHEA:20641]

Not placed at a step:
Other members. Genes: hisZ (Deima_2151, E8U9Q2)

Pathway: L-histidine biosynthesis (amino-acid biosynthesis) in Deinococcus maricopensis DSM 21211.
